Monobactam biosynthesis - Bacillus xiamenensis
KEGG pathway bxi00261
Organism: Bacillus xiamenensis (Prokaryotes > Bacteria > Bacilli > Bacillus)
Projected from a reference pathway through KEGG orthologs, so not all of it need apply to this organism.
Class: Metabolism > Biosynthesis of other secondary metabolites

Monobactams are beta-lactam antibiotics containing a monocyclic beta-lactam nucleus, which is structurally different from penicillin and cephalosporin core structures with another fused ring. This diagram shows biosynthesis of nocardicin A, a naturally occurring monobactam, via the pentapeptide formed by condensation of L-4-hydroxyphenylglycine (L-pHPG), L-arginine and L-serine. Other naturally occurring monobactams are also shown but the biosynthetic pathway is not yet fully characterized. Sulfazecin and other 3-aminomonobactamic acid derivatives are derived from serine or threonine, and tabtoxinine-beta-lactam is a phytotoxin. Aztreonam, a synthetic monobactam originally isolated as SQ 26,180 from Chromobacterium violaceum, is the first clinically used monobactam.

## Reactions
L-Aspartate => 4-Phospho-L-aspartate. ATP + L-Aspartate <=> ADP + 4-Phospho-L-aspartate (R00480, EC 2.7.2.4). Catalysed by aspartate kinase: BK049_00175, BK049_06075, BK049_14470.
Sulfate => Adenylyl sulfate. ATP + Sulfate <=> Diphosphate + Adenylyl sulfate (R00529, EC 2.7.7.4). Catalysed by sulfate adenylyltransferase: BK049_00785.
Pyruvate + L-Aspartate 4-semialdehyde => (2S,4S)-4-Hydroxy-2,3,4,5-tetrahydrodipicolinate. L-Aspartate 4-semialdehyde + Pyruvate <=> (2S,4S)-4-Hydroxy-2,3,4,5-tetrahydrodipicolinate + H2O (R10147, EC 4.3.3.7). Catalysed by 4-hydroxy-tetrahydrodipicolinate synthase: BK049_00170, BK049_12145.
(2S,4S)-4-Hydroxy-2,3,4,5-tetrahydrodipicolinate => 2,3,4,5-Tetrahydrodipicolinate. 2,3,4,5-Tetrahydrodipicolinate + NAD+ + H2O <=> (2S,4S)-4-Hydroxy-2,3,4,5-tetrahydrodipicolinate + NADH + H+ (R04198, EC 1.17.1.8). Catalysed by 4-hydroxy-tetrahydrodipicolinate reductase: BK049_17030.
(2S,4S)-4-Hydroxy-2,3,4,5-tetrahydrodipicolinate => 2,3,4,5-Tetrahydrodipicolinate. 2,3,4,5-Tetrahydrodipicolinate + NADP+ + H2O <=> (2S,4S)-4-Hydroxy-2,3,4,5-tetrahydrodipicolinate + NADPH + H+ (R04199, EC 1.17.1.8). Catalysed by 4-hydroxy-tetrahydrodipicolinate reductase: BK049_17030.

## Other genes on the map
BK049_00180: aspartate-semialdehyde dehydrogenase [K00133; EC 1.2.1.11]
